RNA processing > pre-mRNA splicing > U2-type-intron-specific major spliceosome > U1 small nuclear ribonucleoprotein particle (snRNP) > pre-mRNA splicing regulator (DDX5)
Brachypodium distachyon, MapMan bin assignment (PLAZA 5.0)

Identifier: 16.2.1.1.4
Parent bin: RNA processing > pre-mRNA splicing > U2-type-intron-specific major spliceosome > U1 small nuclear ribonucleoprotein particle (snRNP)

Genes assigned to this bin (2):
- LOC100832027 (DEAD-box ATP-dependent RNA helicase 30)
- LOC100824274 (DEAD-box ATP-dependent RNA helicase 20)
